Urea degradation in Thermochaetoides thermophila DSM 1495

Class: Nitrogen metabolism. Proteins placed by automatic annotation (unreviewed entries).

Sub-pathway: CO(2) and NH(3) from urea (urease route)
Step 1 of 1: urease (EC 3.5.1.5). Genes: CTHT_0060560 (G0SF25)
  urea + 2 H2O + H(+) = hydrogencarbonate + 2 NH4(+) [RHEA:20557]
